# Protein biosynthesis > organelle machinery > mitochondrial ribosome > large ribosomal subunit proteome > component mtRPL36

Organism: Hordeum vulgare
Source: MapMan bin assignment (PLAZA 5.0)

Genes assigned to this bin (1):
- Horvu_MOREX_5H01G660300

Identifier: 17.7.1.1.29
Parent bin: Protein biosynthesis > organelle machinery > mitochondrial ribosome > large ribosomal subunit proteome
